Organism: Triticum dicoccoides
Source: MapMan bin assignment (PLAZA 5.0)

Genes assigned to this bin (1):
- TRIDC1BG043610

MapMan bin: RNA processing > organelle machinery > RNA modification > C-to-U RNA editing > PPR-type RNA editing factor activities > RNA editing factor (MEF32)
Identifier: 16.11.3.3.4.29
Parent bin: RNA processing > organelle machinery > RNA modification > C-to-U RNA editing > PPR-type RNA editing factor activities
